Pathway: Bacterial secretion system - Moellerella wisconsensis
KEGG pathway mwi03070
Organism: Moellerella wisconsensis (Prokaryotes > Bacteria > Enterobacteria > Moellerella)
Derived from the reference map by orthology, which does not show that the pathway is active here.
Class: Environmental Information Processing > Membrane transport

Genes
tolC (MNY66_02445): outer membrane channel protein TolC [K12340]
secD (MNY66_13050): protein translocase subunit SecD [K03072]
secF (MNY66_13045): protein translocase subunit SecF [K03074]
secE (MNY66_01230): preprotein translocase subunit SecE [K03073]
secG (MNY66_14355): preprotein translocase subunit SecG [K03075]
secY (MNY66_15050): preprotein translocase subunit SecY [K03076]
yajC (MNY66_13055): preprotein translocase subunit YajC [K03210]
yidC (MNY66_15730): membrane protein insertase YidC [K03217]
secA (MNY66_11195): preprotein translocase subunit SecA [K03070; EC 7.4.2.8]
secM (MNY66_11200): secA translation cis-regulator SecM [K13301]
ftsY (MNY66_01945): signal recognition particle-docking protein FtsY [K03110]
secB (MNY66_15485): protein-export chaperone SecB [K03071]
ffh (MNY66_03435): signal recognition particle protein [K03106; EC 3.6.5.4]
tatA (MNY66_13615): twin-arginine translocase TatA/TatE family subunit [K03116]
tatB (MNY66_13610): Sec-independent protein translocase protein TatB [K03117]
tatC (MNY66_13605): Sec-independent protein translocase subunit TatC [K03118]
vgrG (MNY66_05430): type VI secretion system tip protein VgrG [K11904]
vgrG (MNY66_05510): type VI secretion system tip protein VgrG [K11904]
vgrG (MNY66_07440): type VI secretion system tip protein VgrG [K11904]
vgrG (MNY66_07950): type VI secretion system tip protein VgrG [K11904]
vgrG (MNY66_10610): type VI secretion system tip protein VgrG [K11904]
MNY66_07960: Hcp family type VI secretion system effector [K11903]
MNY66_10675: type VI secretion system tube protein Hcp [K11903]
tssJ (MNY66_05505): type VI secretion system lipoprotein TssJ [K11906]
tssJ (MNY66_07905): type VI secretion system lipoprotein TssJ [K11906]
tssJ (MNY66_10635): type VI secretion system lipoprotein TssJ [K11906]
MNY66_05490: type VI secretion protein VasK [K11891]
MNY66_07925: type VI secretion protein VasK [K11891]
MNY66_10620: hypothetical protein [K11891]
tssL (MNY66_05425): type VI secretion system protein TssL, short form [K11892]
tssL (MNY66_07970): type VI secretion system protein TssL, short form [K11892]
icmH (MNY66_10625): type IVB secretion system protein IcmH/DotU [K11892]
tssH (MNY66_07955): type VI secretion system ATPase TssH [K11907]
tssH (MNY66_10150): type VI secretion system ATPase TssH [K11907]
MNY66_01480: VWA domain-containing protein [K11912; EC 2.7.11.1]
